Cell cycle organisation > DNA replication > elongation > DNA polymerase epsilon complex > non-catalytic component Dpb2
Pisum sativum, MapMan bin assignment (PLAZA 5.0)

Identifier: 13.2.3.3.2
Parent bin: Cell cycle organisation > DNA replication > elongation > DNA polymerase epsilon complex

Genes assigned to this bin (1):
- Psat6g072600
